UMP biosynthesis via salvage pathway in Laticauda laticaudata

Class: Pyrimidine metabolism. Proteins placed by automatic annotation (unreviewed entries).

Sub-pathway: UMP from uridine
Step 1 of 1: uridine/cytidine kinase (EC 2.7.1.48). Genes: ENSLLTG00000007840.1 (A0A8C5SHG6), UCK1 (A0A8C5SXP4)
  uridine + ATP = UMP + ADP + H(+) [RHEA:16825]
  cytidine + ATP = CMP + ADP + H(+) [RHEA:24674]
Step 1 of 1: uridine/cytidine kinase (EC 2.7.1.48). Genes: ENSLLTG00000007840.1 (A0A8C5SFR6), UCKL1 (A0A8C5WSN0)
  cytidine + ATP = CMP + ADP + H(+) [RHEA:24674]
  uridine + ATP = UMP + ADP + H(+) [RHEA:16825]

Sub-pathway: uracil from uridine (phosphorylase route)
Step 1 of 1: uridine phosphorylase (EC 2.4.2.3); pyrimidine-nucleoside phosphorylase (EC 2.4.2.2). Genes: UPP1 (A0A8C5RK33)
  uridine + phosphate = alpha-D-ribose 1-phosphate + uracil [RHEA:24388]
